Energy Metabolism in Chryseobacterium wanjuense DSM 17724
Subsystem of EMBL GEMs Chryseobacterium wanjuense DSM 17724, a genome-scale metabolic model of Chryseobacterium wanjuense DSM 17724. It holds 3 reactions and 1 gene.
The model file names no subsystems; reactions are grouped by the subsystem or pathway that their identifiers have in BiGG, VMH, KEGG or MetaCyc, so a group may be only a fragment of its pathway.

1. Quinon:iron(III) oxidoreductase
   2 Fe3+ [extracellular space] + Ubiquinol [cytosol] -> 2 Fe2+ [extracellular space] + 2 H+ [extracellular space] + Ubiquinone [cytosol]

2. Ferredoxin NADH linked hydrogenase
   3 H+ + NADH + Ferredoxin (reduced form 4:2) -> 2 H2 + NAD+ + Ferredoxin (oxidized form 4:2)  (cytosol)

3. NADH dehydrogenase
   3 H+ [cytosol] + NADH [cytosol] + Ubiquinone [cytosol] -> NAD+ [cytosol] + 2 H+ [extracellular space] + Ubiquinol [cytosol]
   Genes: WP_089796235.1